Phosphatidylserine biosynthesis in Drosophila albomicans

Class: Phospholipid metabolism. Proteins placed by automatic annotation (unreviewed entries).

Member: L-serine-phosphatidylethanolamine phosphatidyltransferase (EC 2.7.8.29). Genes: LOC117571148 (A0A6P8XAD5)
  a 1,2-diacyl-sn-glycero-3-phosphoethanolamine + L-serine = a 1,2-diacyl-sn-glycero-3-phospho-L-serine + ethanolamine [RHEA:27606]
